Pyridoxal 5'-phosphate salvage in Kribbella capetownensis

Class: Cofactor metabolism. Proteins placed by automatic annotation (unreviewed entries).

Sub-pathway: pyridoxal 5'-phosphate from pyridoxine 5'-phosphate
Step 1 of 1: pyridoxal 5'-phosphate synthase (EC 1.4.3.5). Genes: pdxH (E0H75_39215, A0A4R0J163)
  pyridoxine 5'-phosphate + O2 = pyridoxal 5'-phosphate + H2O2 [RHEA:15149]
  pyridoxamine 5'-phosphate + O2 + H2O = pyridoxal 5'-phosphate + H2O2 + NH4(+) [RHEA:15817]
